Cellular respiration > oxidative phosphorylation > cytochrome c oxidase complex > components > COX6a component
Ostreococcus lucimarinus, MapMan bin assignment (Mercator4 X4, Ensembl Plants 39)

Identifier: 2.4.5.1.6
Parent bin: Cellular respiration > oxidative phosphorylation > cytochrome c oxidase complex > components

Genes assigned to this bin (1):
- OSTLU_27824 (hypothetical protein)
